Organism: Coffea canephora
Source: PlantRegMap
Method: promoter scan with the factor's binding motif, no further support

Genes with the motif in their promoter (249):
Cc00_g00500, Cc00_g00920, Cc00_g01860, Cc00_g01890, Cc00_g04570, Cc00_g04820, Cc00_g07130, Cc00_g11660, Cc00_g12280, Cc00_g12930, Cc00_g13760, Cc00_g14880, Cc00_g15790, Cc00_g16330, Cc00_g17900, Cc00_g18130, Cc00_g19310, Cc00_g19900, Cc00_g21690, Cc00_g22110, Cc00_g22190, Cc00_g23300, Cc00_g24730, Cc00_g25870, Cc00_g26940,
Cc00_g27900, Cc00_g28400, Cc00_g28900, Cc00_g32020, Cc00_g33360, Cc00_g33370, Cc00_g34540, Cc00_g35750, Cc00_g35920, Cc01_g00980, Cc01_g03500, Cc01_g03530, Cc01_g04310, Cc01_g07180, Cc01_g07240, Cc01_g09110, Cc01_g09220, Cc01_g09550, Cc01_g10520, Cc01_g11380, Cc01_g12510, Cc01_g12910, Cc01_g14130, Cc01_g15300, Cc01_g17150,
Cc01_g17940, Cc01_g19810, Cc01_g20060, Cc01_g20140, Cc01_g20900, Cc01_g21230, Cc01_g21310, Cc02_g01950, Cc02_g03170, Cc02_g03570, Cc02_g03680, Cc02_g03910, Cc02_g04450, Cc02_g04760, Cc02_g04780, Cc02_g04930, Cc02_g05560, Cc02_g06030, Cc02_g06430, Cc02_g07120, Cc02_g07870, Cc02_g10280, Cc02_g10530, Cc02_g10700, Cc02_g11460,
Cc02_g12490, Cc02_g12690, Cc02_g13300, Cc02_g13530, Cc02_g14300, Cc02_g15360, Cc02_g16350, Cc02_g16500, Cc02_g16970, Cc02_g17590, Cc02_g17630, Cc02_g17660, Cc02_g18710, Cc02_g19020, Cc02_g19030, Cc02_g19040, Cc02_g19050, Cc02_g19090, Cc02_g19300, Cc02_g19540, Cc02_g23090, Cc02_g24230, Cc02_g24260, Cc02_g24860, Cc02_g24960,
Cc02_g28340, Cc02_g29640, Cc02_g29660, Cc02_g31470, Cc02_g33990, Cc02_g34020, Cc02_g34510, Cc02_g35350, Cc02_g35760, Cc02_g36960, Cc02_g38030, Cc02_g39990, Cc03_g00320, Cc03_g01080, Cc03_g01650, Cc03_g01930, Cc03_g03810, Cc03_g04530, Cc03_g05020, Cc03_g05450, Cc03_g05600, Cc03_g09480, Cc03_g11500, Cc03_g12430, Cc04_g00620,
Cc04_g01310, Cc04_g01900, Cc04_g01910, Cc04_g03140, Cc04_g03750, Cc04_g05790, Cc04_g05820, Cc04_g06080, Cc04_g08330, Cc04_g08480, Cc04_g08590, Cc04_g10310, Cc04_g11660, Cc04_g12760, Cc04_g13460, Cc04_g13500, Cc04_g13510, Cc04_g16010, Cc05_g01980, Cc05_g03830, Cc05_g05080, Cc05_g06240, Cc05_g10260, Cc05_g10660, Cc05_g10670,
Cc05_g10960, Cc05_g11000, Cc05_g14070, Cc05_g15430, Cc05_g15940, Cc05_g15950, Cc06_g02710, Cc06_g03230, Cc06_g03600, Cc06_g04240, Cc06_g04840, Cc06_g05260, Cc06_g06320, Cc06_g07400, Cc06_g07870, Cc06_g08640, Cc06_g09590, Cc06_g12540, Cc06_g12830, Cc06_g14920, Cc06_g15100, Cc06_g17010, Cc06_g18940, Cc06_g20760, Cc06_g21470,
Cc06_g22090, Cc06_g23150, Cc07_g01290, Cc07_g01920, Cc07_g02720, Cc07_g03170, Cc07_g03480, Cc07_g04880, Cc07_g05690, Cc07_g06620, Cc07_g08120, Cc07_g09260, Cc07_g10270, Cc07_g10540, Cc07_g11100, Cc07_g14420, Cc07_g14880, Cc07_g15140, Cc07_g17300, Cc07_g18700, Cc07_g19070, Cc07_g19840, Cc07_g20560, Cc07_g21260, Cc08_g00260,
Cc08_g00310, Cc08_g01550, Cc08_g01900, Cc08_g01990, Cc08_g02210, Cc08_g02880, Cc08_g05540, Cc08_g08910, Cc08_g10670, Cc08_g14630, Cc08_g14670, Cc09_g00700, Cc09_g01260, Cc09_g01270, Cc09_g01620, Cc09_g04420, Cc09_g05510, Cc09_g06100, Cc09_g07530, Cc09_g09210, Cc10_g01390, Cc10_g01660, Cc10_g02780, Cc10_g04710, Cc10_g04720,
Cc10_g07120, Cc10_g09820, Cc10_g13360, Cc10_g13770, Cc10_g14590, Cc10_g14970, Cc11_g00690, Cc11_g03550, Cc11_g04610, Cc11_g05120, Cc11_g06830, Cc11_g10740, Cc11_g10940, Cc11_g11540, Cc11_g12060, Cc11_g12270, Cc11_g13870, Cc11_g14000, Cc11_g14570, Cc11_g14910, Cc11_g16090, Cc11_g16140, Cc11_g16680, Cc11_g17050

Regulon: Cc02_g03430 targets
